Organism: Manihot esculenta
Source: MapMan bin assignment (MapMan store resource 540)

Genes assigned to this bin (1):
- LOC110600728 (protein disulfide isomerase pTAC5, chloroplastic)

MapMan bin: RNA biosynthesis > organelle machinery > RNA polymerase activities > plastid-encoded RNA polymerase (PEP) complex > regulatory co-factor components > component TAC5
Identifier: 15.6.1.2.3.1
Parent bin: RNA biosynthesis > organelle machinery > RNA polymerase activities > plastid-encoded RNA polymerase (PEP) complex > regulatory co-factor components
